LOC106310964 targets (part 2 of 2)
Brassica oleracea, PlantRegMap

Genes with the motif in their promoter, continued:
LOC106301542, LOC106320402, LOC106330563, LOC106300115, LOC106340661, LOC106334756, LOC106294533, LOC106296489, LOC106297331, LOC106317288, LOC106330990, LOC106323817, LOC106309911, LOC106297827, LOC106293780, LOC106295849, LOC106315174, LOC106318989, LOC106301581, LOC106292838, LOC106318739, LOC106306535, LOC106341218, LOC106303403, LOC106299175,
LOC106337298, LOC106292511, LOC106318156, LOC106302941, LOC106312484, LOC106340298, LOC106341880, LOC106301587, LOC106299994, LOC106310060, LOC106306279, LOC106329714, LOC106295234, LOC106308424, LOC106335967, LOC106324412, LOC106303014, LOC106299739, TRNAS-CGA, LOC106297987, LOC106310767, LOC106339817, LOC106317125, LOC106326119, LOC106337790,
LOC106293451, LOC106344878, LOC106297003, LOC106301711, LOC106294283, LOC106328759, LOC106302968, LOC106325645, LOC106303175, LOC106312504, LOC106316683, LOC106296788, LOC106343271, LOC106318232, LOC106329639, LOC106305695, LOC106326901, LOC106310066, LOC106305930, LOC106311351, LOC106338746, LOC106303555, LOC106335486, LOC106344280, LOC106325136,
LOC106328693, LOC106309084, LOC106295763, LOC106343061, LOC106324419, LOC106302227, LOC106301583, LOC106343252, LOC106311246, LOC106342219, LOC106301613, LOC106340543, LOC106316876, LOC106331142, LOC106305975, LOC106302431, LOC106319647, LOC106317054, LOC106344008, LOC106307993, LOC106294966, LOC106315273, LOC106315410, TRNAW-CCA, LOC106296708,
LOC106317223, LOC106323029, LOC106304077, LOC106310605, LOC106305535, LOC106307731, LOC106320842, LOC106338414, LOC106297465, LOC106335676, LOC106328124, LOC106296254, LOC106298433, LOC106303875, LOC106321545, LOC106300165, LOC106303561, LOC106302278, LOC106297664, LOC106308552, LOC106320776, LOC106332112, LOC106335008, LOC106342412, LOC106329690,
LOC106324078, LOC106323954, LOC106319255, LOC106308613, LOC106309142, LOC106330968, LOC106293390, LOC106336478, LOC106317561, LOC106314172, LOC106310016, LOC106329039, LOC106327301, LOC106299938, LOC106302397, LOC106307995, LOC106333355, LOC106312506, LOC106308698, LOC106336268, LOC106341814, LOC106325872, LOC106313809, LOC106331579, LOC106306427,
LOC106314764, LOC106303636, LOC106299161, LOC106337897, LOC106328021, LOC106342997, LOC106302232, LOC106308005, LOC106323256, LOC106336315, LOC106308640, LOC106311520, LOC106302924, LOC106327135, LOC106311234, LOC106312438, LOC106300223, LOC106296435, LOC106310156, LOC106344019, LOC106292882, LOC106304722, LOC106339469, LOC106306815, LOC106315373,
LOC106318235, LOC106302990, LOC106320844, LOC106308726, LOC106333519, LOC106318928, LOC106322644, LOC106332593, LOC106315345, LOC106297381, LOC106304181, LOC106312848, LOC106332193, LOC106319819, LOC106323138, LOC106303370, LOC106302432, LOC106334807, LOC106303143, LOC106299166, LOC106309150, LOC106341348, LOC106343865, LOC106293274, LOC106324506,
LOC106344442, LOC106295262, LOC106300532, LOC106319451, LOC106314883, LOC106320174, LOC106297214, LOC106318636, LOC106319951, LOC106341386, LOC106308694, LOC106305915, LOC106308079, LOC106309814, LOC106344282, LOC106308173, LOC106327512, LOC106295857, LOC106298261, LOC106343464, LOC106309677, LOC106294104, LOC106321525, LOC106326932, LOC106340568,
TRNAH-GUG, LOC106292473, LOC106341266, LOC106342587, TRNAS-AGA, LOC106320264, LOC106298618, LOC106295282, LOC106339092, LOC106295884, LOC106344606, LOC106292856, LOC106341237, LOC106295129, LOC106308267, LOC106294570, LOC106306084, LOC106317248, LOC106326995, LOC106315613, LOC106296875, LOC106315946, LOC106328552, TRNAV-AAC, LOC106304873,
LOC106294213, LOC106300749, LOC106335834, LOC106327578, LOC106303619, LOC106337691, LOC106326402, LOC106339547, LOC106307222, LOC106328432, LOC106312210, LOC106314608, LOC106316835, LOC106341904, LOC106331771, LOC106312560, LOC106296814, LOC106309311, LOC106324785, LOC106299055, LOC106318962, LOC106312130, LOC106325179, LOC106331538, LOC106304739,
LOC106307301, LOC106320021, LOC106323955, LOC106314869, LOC106316929, LOC106313601, LOC106335456, LOC106312203, orf116, LOC106307503, LOC106332146, LOC106317890, LOC106319755, LOC106318731, LOC106336736, LOC106318677, LOC106328421, LOC106314710, LOC106317881, LOC106313742, LOC106327163, LOC106309589, LOC106303467, LOC106317992, LOC106336484,
LOC106321774, LOC106337584, LOC106344006, LOC106317716, LOC106328107, LOC106334780, LOC106334579, LOC106307592, LOC106319612, LOC106311577, LOC106313653, LOC106317556, LOC106311179, LOC106338971, LOC106334566, LOC106327466, LOC106334458, LOC106307903, LOC106309260, LOC106332801, LOC106314917, LOC106320363, LOC106314358, LOC106297991, LOC106329038,
LOC106293372, LOC106313634, LOC106332667, LOC106341980, LOC106298879, LOC106320774, LOC106296232, LOC106319036, LOC106293286, LOC106320488, LOC106318750, LOC106338415, LOC106309659, LOC106301455, LOC106342184, LOC106317773, LOC106330174, LOC106312221, LOC106323434, LOC106316057, LOC106342331, LOC106297637, LOC106338430, LOC106305276, LOC106304698,
LOC106333609, LOC106300947, LOC106293507, LOC106294544, LOC106317063, LOC106343435, LOC106339521, LOC106338917, LOC106296599, LOC106326250, LOC106321288, LOC106301418, LOC106323109, LOC106309787, LOC106328753, LOC106318289, LOC106313448, LOC106308072, LOC106328136, LOC106315962, LOC106326410, LOC106293410, LOC106343849, LOC106304824, LOC106312860,
LOC106305515, LOC106312325, LOC106326650, LOC106293753, LOC106339346, LOC106298842, LOC106300945, LOC106301539, LOC106313049, LOC106334525, LOC106308600, LOC106327839, LOC106318871, LOC106312750, LOC106321020, LOC106301602, LOC106302720, LOC106325522, LOC106297351, LOC106306876, LOC106298242, LOC106327229, LOC106341262, LOC106334460, LOC106323657,
LOC106342154, LOC106339205, LOC106293846, LOC106328734, LOC106295072, LOC106335347, LOC106318680, LOC106296255, LOC106312483, LOC106326459, LOC106307490, LOC106322096, LOC106317097, LOC106328042, LOC106320422, LOC106303609, LOC106342215, LOC106309669, LOC106319323, LOC106296706, LOC106343872, LOC106319803, LOC106298045, LOC106335629, LOC106296064,
LOC106300531, LOC106312655, LOC106325708, LOC106342016, LOC106301987, LOC106334014, LOC106301341, LOC106302525, LOC106310588, LOC106311423, LOC106341724, LOC106302982, LOC106320001, LOC106297417, LOC106327384, LOC106339394, LOC106327811, LOC106332487, LOC106327489, LOC106324388, LOC106294429, LOC106340323, LOC106328050, LOC106326569, LOC106335290,
LOC106334752, LOC106326848, LOC106308420, LOC106310126, LOC106320539, LOC106307177, LOC106330590, LOC106329811, LOC106338713, LOC106299042, LOC106326943, LOC106343328, LOC106321224, trnK, LOC106333649, LOC106338672, LOC106334949, LOC106295991, LOC106292543, LOC106310003, LOC106344093, LOC106321340, LOC106333690, LOC106334798, LOC106325630,
LOC106315818, LOC106329483, LOC106324149, LOC106309770, LOC106297515, LOC106314392, LOC106335516, LOC106326976, LOC106305413, LOC106326548, LOC106320228, LOC106314625, LOC106301046, LOC106343641, LOC106327949, LOC106309022, LOC106299400, LOC106335573, LOC106328178, LOC106315029, LOC106304585, LOC106306584, LOC106340959, LOC106336705, LOC106333034,
LOC106318422, LOC106327876, LOC106343074, LOC106342783, LOC106329912, LOC106337236, LOC106341377, LOC106323154, LOC106336865, LOC106297352, LOC106321027, LOC106311044, LOC106297099, LOC106331327, LOC106317878, LOC106303698, LOC106300942, LOC106322747, LOC106314842, LOC106320385, LOC106324088, LOC106302972, LOC106328780, LOC106301344, LOC106331835,
LOC106332963, LOC106322555, LOC106330461, LOC106308554, LOC106307714, LOC106341566, LOC106343709, LOC106323713, LOC106342594, LOC106332513, LOC106319475, LOC106340207, LOC106341098, LOC106315100, LOC106331037, LOC106296851, LOC106302063, LOC106299784, LOC106327136, LOC106300365, LOC106324878, LOC106305894, LOC106294278, LOC106303510, LOC106300319,
LOC106327711, LOC106306993, LOC106329516, LOC106297998, LOC106332048, LOC106332753, LOC106317990, LOC106306588, LOC106335608, LOC106321258, LOC106315031, LOC106339370, LOC106344213, LOC106312286, LOC106292534, LOC106317849, LOC106308417, LOC106343725, LOC106335317, LOC106330447, LOC106300497, LOC106297255, LOC106342009, LOC106344031, LOC106329808,
LOC106333983, LOC106299685, LOC106303739, LOC106313691, LOC106292466, LOC106301281, LOC106310224, LOC106293105, LOC106317067, LOC106305963, LOC106330991, LOC106337415, LOC106301063, LOC106314588, LOC106336338, LOC106329799, LOC106294919, LOC106318175, LOC106310673, LOC106318948, LOC106299036, LOC106314574, LOC106340080, LOC106334282, LOC106293678,
LOC106328135, LOC106314770, LOC106337852, LOC106340824, LOC106338573, LOC106311842, LOC106313777, LOC106330465, LOC106321471, LOC106303921, LOC106327967, LOC106312498, LOC106293937, LOC106324160, LOC106329953, LOC106341491, LOC106319034, LOC106315183, LOC106315417, LOC106294136, LOC106326767, LOC106293659, LOC106323463, LOC106323890, LOC106322995,
LOC106327721, LOC106317633, LOC106301776, LOC106344323, LOC106304970, LOC106331305, LOC106304702, LOC106332054, LOC106307468, LOC106343698, LOC106313008, LOC106304582, LOC106338686, LOC106315116, LOC106293031, LOC106294657, LOC106305884, LOC106295955, LOC106294870, LOC106337353, LOC106306250, LOC106311993, LOC106295382, LOC106312745, LOC106338634,
LOC106318932, LOC106328179, LOC106301624, LOC106341988, LOC106315577, LOC106307266, LOC106292165, LOC106328914, LOC106300625, LOC106299317, LOC106300739, LOC106303954, LOC106330692, TRNAG-CCC, LOC106302412, LOC106311514, LOC106317311, LOC106303565, LOC106303229, LOC106302460, LOC106329588, LOC106297012, LOC106303258, LOC106302971, LOC106325380,
LOC106328202, LOC106322088, LOC106344386, LOC106339093, LOC106335865, LOC106314290, LOC106331208, LOC106344452, LOC106332172, LOC106308091, LOC106319043, LOC106300023, LOC106306334, LOC106297767, LOC106293358, LOC106323295, LOC106333859, LOC106341245, LOC106342411, LOC106315941, LOC106302848, LOC106294352, LOC106318418, LOC106297044, LOC106327254,
LOC106300037, LOC106344895, LOC106331083, LOC106322442, LOC106328863, LOC106307987, LOC106297243, LOC106297918, LOC106309386, LOC106320739, LOC106326301, LOC106323330, LOC106301533, LOC106312375, LOC106312959, LOC106331477, LOC106334459, LOC106295361, LOC106321174, LOC106316671, LOC106306065, LOC106310634, LOC106331027, LOC106300449, LOC106321257,
LOC106336842, LOC106317828, LOC106334452, LOC106306870, LOC106307906, LOC106312581, LOC106344875, LOC106326671, LOC106300953, LOC106309639, LOC106315608, LOC106312423, LOC106319464, LOC106297730, LOC106311141, LOC106338366, LOC106298521, LOC106308940, LOC106302694, LOC106303984, LOC106326709, LOC106303415, LOC106301894, LOC106335190, LOC106325628,
LOC106296965, LOC106323978, LOC106323538, LOC106327328, LOC106341691, LOC106332091, LOC106296145, LOC106328809, LOC106336547, LOC106310152, LOC106307218, LOC106344756, LOC106334489, LOC106322231, LOC106313675, LOC106331319, LOC106308083, LOC106330856, LOC106309406, LOC106332429, LOC106309934, LOC106339381, LOC106342528, LOC106297903, LOC106312465,
LOC106315926, LOC106292347, LOC106292258, LOC106341296, LOC106342888, LOC106335340, LOC106337324, LOC106333658, LOC106321333, LOC106330265, LOC106306438, LOC106308406, LOC106295744, LOC106310074, LOC106342884, LOC106325286, LOC106300454, LOC106342257, LOC106342761, LOC106323840, LOC106300423, LOC106310538, LOC106331099, LOC106333182, LOC106302809,
LOC106325927, LOC106332646, LOC106302677, LOC106311994, LOC106315000, LOC106331985, LOC106315458, LOC106304063, LOC106302394, LOC106336758, LOC106319319, LOC106308728, LOC106295147, TRNAG-UCC, LOC106292781, LOC106322108, LOC106335895, LOC106317324, LOC106323787, LOC106320826, LOC106321653, LOC106302538, LOC106341769, LOC106321236, LOC106308492,
LOC106302707, LOC106343642, LOC106337579, LOC106311587, LOC106304182, LOC106331737, TRNAT-UGU, LOC106301677, LOC106309671, LOC106293528, LOC106334198, LOC106340111, LOC106327762, LOC106339162, LOC106299131, LOC106321736, LOC106344798, LOC106317499, LOC106309577, LOC106340198, LOC106292768, LOC106302932, LOC106299086, LOC106318452, LOC106309593,
LOC106338846, LOC106330715, LOC106322828, LOC106294742, LOC106312657, LOC106311616, LOC106309809, LOC106293057, LOC106320047, LOC106312588, LOC106320497, LOC106343518, LOC106331620, LOC106330950, LOC106344961, LOC106324296, TRNAE-CUC, LOC106300117, LOC106341601, LOC106336418, LOC106301891, LOC106344922, LOC106327858, LOC106307185, LOC106312374,
LOC106294074, LOC106333352, LOC106337820, LOC106334249, LOC106304932, LOC106301958, LOC106328140, LOC106332422, LOC106343695, LOC106311337, LOC106334303, LOC106316674, LOC106339025, LOC106345057, LOC106338274, LOC106343921, LOC106305443, LOC106303754, LOC106318999, LOC106298665, LOC106343128, LOC106293860, LOC106303145, LOC106301241, LOC106298249,
LOC106333337, LOC106294180, LOC106303288, LOC106322133, LOC106333002, LOC106319071, LOC106335926, LOC106323994, LOC106312077, LOC106306039, LOC106314679, LOC106335246, LOC106321303, LOC106344122, LOC106320972, LOC106293003, TRNAS-GCU, LOC106308514, LOC106336023, LOC106342351, LOC106317008, LOC106318595, LOC106308320, LOC106307166, LOC106307505,
LOC106338282, TRNAT-AGU, LOC106321860, LOC106297547, LOC106333057, LOC106332180, LOC106309905, LOC106293463, LOC106312534, LOC106296043, LOC106292554, LOC106322614, LOC106330568, LOC106342731, LOC106341252, LOC106312110, LOC106292564, LOC106336063, LOC106302393, LOC106326542, LOC106323425, LOC106337450, LOC106297650, LOC106344839, LOC106327939,
LOC106320578, LOC106321042, LOC106321193, LOC106304251, LOC106296995, LOC106331082, LOC106343137, LOC106294468, LOC106331904, LOC106334865, LOC106318558, LOC106313335, LOC106334495, LOC106296559, LOC106305626, LOC106337610, LOC106311347, LOC106343617, LOC106315507, LOC106335309, LOC106324173, LOC106329391, LOC106302646, LOC106333286, LOC106318215,
LOC106326148, LOC106308170, TRNAR-CCG, LOC106342745, LOC106296318, LOC106302098, LOC106329563, LOC106337909, LOC106333434, LOC106315365, LOC106308110, LOC106344407, LOC106305438, LOC106303911, LOC106314226, LOC106327538, LOC106301467, LOC106301251, LOC106305799, LOC106334126, LOC106316161, LOC106328011, LOC106335163, LOC106294308, LOC106298178,
LOC106313738, LOC106329030, LOC106328841, LOC106297114, LOC106335223, LOC106317873, LOC106315352, LOC106331971, LOC106327174, LOC106300185, LOC106303284, LOC106303059, LOC106305611, TRNAD-GUC, LOC106339064, LOC106332787, LOC106319683, TRNAY-GUA, LOC106308865, LOC106327523, LOC106333472, LOC106334295, LOC106308668, LOC106315559, LOC106326332,
LOC106295433, LOC106303783, LOC106320372, LOC106304079, LOC106299741, LOC106322578, LOC106337822, LOC106294753, LOC106298118, LOC106334548, LOC106322596, TRNAK-UUU, LOC106339388, LOC106306239, LOC106306101, LOC106319538, LOC106292744, LOC106302561, LOC106344272, LOC106315213, LOC106330903, LOC106317237, LOC106307165, LOC106294629, LOC106324880,
LOC106342836, LOC106336724, LOC106292519, LOC106338777, LOC106318752, LOC106341565, LOC106298056, LOC106342319, LOC106320664, LOC106323583, LOC106340068, LOC106315406, LOC106305654, LOC106297550, LOC106301346, LOC106302101, LOC106303297, LOC106329949, LOC106323149, LOC106344811, LOC106309477, LOC106322685, LOC106322590, LOC106310994, LOC106340814,
LOC106323232, LOC106292596, LOC106331686, LOC106322958, LOC106315727, LOC106337701, LOC106319794, LOC106335731, LOC106331393, LOC106312251, LOC106307579, LOC106331222, LOC106308824, LOC106310168, LOC106325272, LOC106315687, LOC106320572, LOC106338695, LOC106335432, LOC106310439, LOC106333629, LOC106300216, LOC106340337, LOC106329080, LOC106300063,
LOC106335936, LOC106322197, LOC106303148, LOC106340939, LOC106317653, LOC106320722, LOC106296044, LOC106342736, LOC106295412, LOC106296787, LOC106292898, LOC106343202, LOC106307790, LOC106331629, LOC106300387, LOC106307557, LOC106303866, LOC106305192, LOC106325054, LOC106317974, LOC106338742, LOC106302931, LOC106343679, LOC106336110, LOC106294402,
LOC106298773, LOC106315918, LOC106341369, LOC106331893, LOC106341116, LOC106308279, LOC106323737, LOC106339030, LOC106298843, LOC106315897, LOC106328086, LOC106296552, LOC106317925, LOC106312372, LOC106314091, LOC106308527, LOC106317213, LOC106304303, LOC106328506, LOC106343475, LOC106319928, LOC106307873, LOC106321247, LOC106308313, LOC106317913,
LOC106317442, LOC106310342, LOC106302961, LOC106302623, LOC106316180, LOC106306013, LOC106317340, LOC106304957, LOC106303133, LOC106334759, LOC106312301, LOC106320796, LOC106335396, LOC106341723, LOC106335484, LOC106304259, LOC106338706, LOC106297864, LOC106338395, LOC106311848, LOC106335775, LOC106322342, LOC106306151, LOC106314535, LOC106337646,
LOC106308143, LOC106336051, LOC106328960, LOC106308209, LOC106329427, TRNAE-UUC, LOC106309920, LOC106295417, LOC106321432, LOC106334430, LOC106342648, LOC106324939, LOC106319062, LOC106330649, LOC106307440, LOC106301161, LOC106318965, LOC106318264, LOC106315963, LOC106328115, LOC106338315, LOC106343330, LOC106341344, LOC106330980, LOC106306389,
LOC106294566, LOC106336889, LOC106328402, LOC106299136, LOC106338396, LOC106317735, LOC106318643, LOC106319229, LOC106308988, LOC106313381, LOC106312037, LOC106300046, LOC106342132, LOC106308689, LOC106300908, LOC106336600, LOC106342334, LOC106293388, LOC106325429, LOC106302295, LOC106332632, LOC106306948, LOC106296631, LOC106305636, LOC106327329,
LOC106345111, LOC106336746, LOC106342720, LOC106315756, LOC106343398, LOC106311589, LOC106309656, LOC106309707, LOC106338278, LOC106327077, LOC106333054, LOC106324332, LOC106293812, LOC106332058, LOC106343096, LOC106293902, LOC106326343, LOC106293256, LOC106334091, LOC106330093, LOC106318276, LOC106300096, LOC106319443, LOC106318231, LOC106302726,
LOC106335175, LOC106337006, LOC106338325, LOC106343733, LOC106307586, LOC106310502, LOC106341405, LOC106295381, LOC106323791, LOC106307723, LOC106331490, LOC106341343, LOC106320165, LOC106305029, LOC106342096, LOC106335817, LOC106302991, LOC106343143, LOC106297997, LOC106336537, LOC106294877, LOC106325836, LOC106309988, LOC106317987, LOC106320513,
LOC106309195, LOC106294699, LOC106334910, LOC106304587, LOC106330534, LOC106308360, LOC106323997, LOC106313960, LOC106322354, LOC106293277, LOC106312289, LOC106307282, LOC106325605, LOC106298318, LOC106344880, LOC106300444, LOC106296682, LOC106339444, LOC106337884, LOC106294609, LOC106313805, LOC106324933, LOC106328308, LOC106292374, LOC106344372,
LOC106320768, LOC106309982, LOC106327952, LOC106341529, LOC106338193, LOC106341899, LOC106311741, LOC106320687, LOC106327173, LOC106297251, LOC106318333, LOC106339541, LOC106330562, LOC106306991, LOC106329109, LOC106292510, LOC106322925, LOC106344192, LOC106303968, LOC106311452, LOC106337492, LOC106327761, LOC106323950, LOC106341486, LOC106338208,
LOC106344497, LOC106308753, LOC106317224, LOC106328544, LOC106331206, LOC106323336, LOC106332003, LOC106297545, LOC106301675, LOC106299902, LOC106292446, LOC106300254, LOC106340652, LOC106344287, LOC106329752, LOC106297990, LOC106297786, LOC106335007, LOC106321745, LOC106312746, LOC106303311, LOC106294577, LOC106338802, LOC106323291, LOC106318300,
LOC106326844, LOC106340306, LOC106327186, LOC106304821, LOC106307756, LOC106324155, LOC106306310, LOC106300862, LOC106342715, LOC106330790, LOC106311205, LOC106320063, LOC106344290, LOC106339658, LOC106313009, LOC106304035, LOC106337958, LOC106298204, LOC106303772, LOC106299868, LOC106307945, LOC106296080, LOC106336860, LOC106326329, LOC106303573,
LOC106330747, LOC106331388, LOC106292330, LOC106342015, LOC106315506, LOC106311868, LOC106306484, LOC106344618, LOC106332987, LOC106298730, LOC106325414, LOC106328945, LOC106297653, LOC106337891, LOC106327820, LOC106323259, LOC106324742, LOC106310460, LOC106293938, LOC106335080, LOC106318319, LOC106299177, LOC106335120, LOC106312864, LOC106307925,
LOC106316811, LOC106321732, LOC106338288, LOC106322843, LOC106301961, LOC106327660, LOC106311769, LOC106305011, LOC106344726, LOC106329068, LOC106337471, LOC106319942, LOC106302945, LOC106337942, LOC106310230, LOC106324918, LOC106315175, LOC106314130, LOC106318550, LOC106294615, LOC106340655, LOC106337504, LOC106316502, LOC106296663, LOC106339336,
LOC106337008, LOC106315769, LOC106309190, LOC106323727, LOC106319932, LOC106315872, LOC106342294, LOC106328927, LOC106316631, LOC106300453, LOC106314587, LOC106310104, LOC106339061, TRNAV-UAC, LOC106318339, LOC106295115, LOC106316265, LOC106307433, LOC106342815, LOC106311723, LOC106330390, LOC106341844, LOC106329481, LOC106337680, LOC106329722,
LOC106294637, LOC106327144, LOC106306215, LOC106330298, LOC106301389, LOC106303457, LOC106296412, LOC106297414, LOC106293409, LOC106324075, LOC106325582, LOC106309849, LOC106319764, LOC106339673, LOC106344913, LOC106317074, LOC106318831, LOC106324752, LOC106294543, LOC106338996, LOC106330292, LOC106320980, LOC106300724, LOC106337927, LOC106318170,
LOC106333167, LOC106319513, LOC106292208, LOC106293952, LOC106331595, LOC106326509, LOC106308108, LOC106305958, LOC106335470, LOC106324855, LOC106312358, LOC106302568, LOC106311913, LOC106317572, LOC106292490, LOC106292405, LOC106342130, LOC106315984, LOC106315229, LOC106339233, LOC106341983, LOC106334278, LOC106317000, LOC106344654, LOC106299318,
LOC106311130, LOC106334491, LOC106298783, LOC106341173, LOC106309221, LOC106306605, LOC106325221, LOC106335930, LOC106309674, LOC106341323, LOC106319219, LOC106300305, LOC106318757, LOC106339737, LOC106313665, LOC106326815, LOC106317889, LOC106330462, LOC106325768, LOC106319542, LOC106320644, LOC106332302, LOC106333941, LOC106339437, LOC106337839,
LOC106318423, LOC106318146, LOC106309782, LOC106342323, LOC106313083, LOC106292782, LOC106300842, LOC106292339, LOC106340936, LOC106331029, LOC106320785, LOC106292433, LOC106295131, LOC106297168, LOC106340150, LOC106303308, LOC106332724, LOC106317394, LOC106300239, LOC106334145, LOC106300882, LOC106305717, LOC106304183, LOC106316251, LOC106297349,
LOC106327351, LOC106310071, LOC106306532, LOC106328445, LOC106342389, LOC106297702, LOC106335164, LOC106299917, LOC106308619, LOC106338597, LOC106337627, LOC106294784, LOC106313512, LOC106311573, LOC106294243, LOC106312656, LOC106297677, LOC106294719, LOC106341761, LOC106306955, LOC106307118, LOC106298087, LOC106294297, LOC106318054, LOC106344041,
LOC106310305, LOC106344456, LOC106299702, LOC106316092, LOC106311420, LOC106334147, LOC106305365, LOC106339923, LOC106306198, LOC106310384, LOC106306386, LOC106315813, LOC106295391, LOC106302678, LOC106315614, LOC106323959, LOC106306509, LOC106298905, LOC106332700, LOC106318228, LOC106334090, LOC106295987, LOC106312414, LOC106297164, LOC106336791,
LOC106312058, LOC106306208, TRNAN-GUU, LOC106302946, LOC106338515, LOC106293495, LOC106334260, LOC106303458, LOC106332576, LOC106299506, LOC106312300, LOC106293624, LOC106336976, LOC106335450, LOC106306455, LOC106305750, LOC106297161, LOC106324452, LOC106336806, LOC106340835, LOC106307554, LOC106294855, LOC106306785, LOC106300282, LOC106332306,
LOC106296508, LOC106344997, LOC106327684, TRNAR-CCU, LOC106327060, LOC106320321, LOC106307063, LOC106293296, LOC106337638, LOC106292443, LOC106306321, LOC106295830, LOC106318653, LOC106331147, LOC106310794, LOC106297014, LOC106321390, LOC106308020, LOC106322778, LOC106296961, LOC106320910, LOC106326972, LOC106308722, LOC106333682, TRNAG-GCC,
LOC106327350, LOC106316644, LOC106318241, LOC106308124, LOC106344589, LOC106297768, LOC106336232, LOC106311926, LOC106314819, LOC106327663, LOC106337835, LOC106304266, LOC106337054, LOC106328592, LOC106315811, LOC106341186, LOC106323370, LOC106334001, LOC106292921, LOC106323047, LOC106318521, LOC106327335, LOC106319216, LOC106333939, LOC106312947,
LOC106338048, LOC106329815, LOC106334264, LOC106303725, LOC106344150, LOC106332005, LOC106307631, LOC106334721, LOC106304562, LOC106343719, LOC106340561, LOC106342339, LOC106327891, LOC106305740, LOC106338398, LOC106312357, LOC106307681, LOC106343234, LOC106321423, LOC106303015, LOC106304190, LOC106328246, TRNAV-CAC, LOC106292462, LOC106296778,
LOC106316808, LOC106327075, LOC106328376, LOC106305082, LOC106295813, LOC106318349, LOC106309476, LOC106295160, LOC106343357, LOC106332328, LOC106307388, LOC106292487, LOC106304032, LOC106313395, LOC106326482, LOC106344684, LOC106345083, LOC106324134, LOC106304271, LOC106308811, LOC106312171, LOC106330565, LOC106304641, LOC106327692, LOC106324550,
LOC106298080, LOC106300759, LOC106334024, LOC106294787, LOC106335533, LOC106343108, LOC106343182, LOC106299872, LOC106297716, LOC106312543, LOC106312822, LOC106332550, LOC106294520, LOC106309284, LOC106313487, LOC106340112, LOC106344484, LOC106311257, LOC106292450, LOC106292752, LOC106318746, LOC106333180, LOC106302668, LOC106325226, LOC106295725,
LOC106303344, LOC106293211, LOC106317164, LOC106293522, LOC106330290, LOC106326768, LOC106320417, LOC106331606, LOC106320530, LOC106299440, LOC106295413, LOC106315774, LOC106304943, LOC106334655, LOC106336223, LOC106327108, LOC106316153, LOC106317655, LOC106341763, LOC106327498, LOC106338880, LOC106324755, LOC106339715, LOC106326538, LOC106329451,
LOC106299795, LOC106295457, LOC106318150, LOC106343769, LOC106334895, LOC106295041, LOC106312702, LOC106319051, LOC106335561, LOC106311049, LOC106335403, LOC106329673, LOC106331487, LOC106334784, LOC106292202, LOC106328546, LOC106324111, LOC106311932, TRNAL-CAG, LOC106319400, LOC106320204, LOC106341933
